Pathway: Carotenoid biosynthesis - Tuwongella immobilis
KEGG pathway tim00906
Organism: Tuwongella immobilis (Prokaryotes > Bacteria > Planctomycetota > Tuwongella)
Projected from a reference pathway through KEGG orthologs, so not all of it need apply to this organism.
Only part of this genome's gene assignments is listed here.
Class: Metabolism > Metabolism of terpenoids and polyketides

Zeaxanthin biosynthesis, lycopene => beta-carotene => zeaxanthin (module M01045, partly present)
1. Lycopene <=> gamma-Carotene (R05341, EC 5.5.1.19). Catalysed by lycopene beta-cyclase: GMBLW1_12220.
2. gamma-Carotene <=> beta-Carotene (R03824, EC 5.5.1.19). Catalysed by lycopene beta-cyclase: GMBLW1_12220.
3. beta-Carotene => beta-Cryptoxanthin. Reaction R07558.
4. beta-Cryptoxanthin => Zeaxanthin. Reaction R07559.

Further reactions
- delta-Carotene <=> alpha-Carotene (R06962, EC 5.5.1.19). Catalysed by lycopene beta-cyclase: GMBLW1_12220.
- all-trans-Neurosporene <=> beta-Zeacarotene (R04801, EC 5.5.1.19). Catalysed by lycopene beta-cyclase: GMBLW1_12220.
- beta-Zeacarotene <=> 7,8-Dihydro-beta-carotene (R07856, EC 5.5.1.19). Catalysed by lycopene beta-cyclase: GMBLW1_12220.
